A KEGG organism pathway
Organism: Pseudomonas antarctica (Prokaryotes > Bacteria > other Gammaproteobacteria > Pseudomonas)
Projected from a reference pathway through KEGG orthologs, so not all of it need apply to this organism.

## Reactions
- 5-Oxoproline => L-Glutamate. ATP + 5-Oxoproline + 2 H2O <=> ADP + Orthophosphate + L-Glutamate (R00251, EC 3.5.2.9). Catalysed by 5-oxoprolinase (ATP-hydrolysing) subunit A: A7J50_1657, A7J50_4562; 5-oxoprolinase (ATP-hydrolysing) subunit B: A7J50_1658; 5-oxoprolinase (ATP-hydrolysing) subunit C: A7J50_1659.
- Glutathione => Cys-Gly + L-Glutamate. Glutathione + H2O <=> Cys-Gly + L-Glutamate (R00494, EC 3.4.19.13). Catalysed by gamma-glutamyltranspeptidase / glutathione hydrolase: A7J50_0693, A7J50_2722, A7J50_3466.
- Glutathione + L-Amino acid => (5-L-Glutamyl)-L-amino acid + Cys-Gly. Glutathione + L-Amino acid <=> Cys-Gly + (5-L-Glutamyl)-L-amino acid (R01262, EC 2.3.2.2). Catalysed by gamma-glutamyltranspeptidase / glutathione hydrolase: A7J50_0693, A7J50_2722, A7J50_3466.
- R-S-Glutathione => R-S-Cysteinylglycine + L-Glutamate. R-S-Glutathione + H2O <=> R-S-Cysteinylglycine + L-Glutamate (R03916, EC 2.3.2.2). Catalysed by gamma-glutamyltranspeptidase / glutathione hydrolase: A7J50_0693, A7J50_2722, A7J50_3466.
- Glutathione <=> Cys-Gly + 5-Oxoproline (R11861, EC 4.3.2.7). Catalysed by glutathione-specific gamma-glutamylcyclotransferase: A7J50_5624.

The pathway described above: Glutathione metabolism - Pseudomonas antarctica
KEGG pathway panr00480
Class: Metabolism > Metabolism of other amino acids

## Modules complete in this genome
- Glutathione biosynthesis, glutamate => glutathione (M00118)
